Organism: Chlamydomonas reinhardtii
Source: MapMan bin assignment (MapMan 3, JGI v5.5)

Subgroup 1 (3):
CHLRE_03g169500v5, CHLRE_16g684400v5, CHLRE_17g698550v5

MapMan bin: cell > cycle;cell > division;signalling > MAP kinases;protein > postranslational modification > kinase;protein
Parent bin: cell > cycle;cell > division;signalling > MAP kinases;protein > postranslational modification
Child terms with annotated genes: cell > cycle;cell > division;signalling > MAP kinases;protein > postranslational modification > kinase;protein > postranslational modification (3)
